Riboflavin metabolism - Tateyamaria omphalii
KEGG pathway tom00740
Organism: Tateyamaria omphalii (Prokaryotes > Bacteria > Alphaproteobacteria > Tateyamaria)
Genes are placed on KEGG's reference pathway by orthology. The organism may not use every step.
Class: Metabolism > Metabolism of cofactors and vitamins

## Riboflavin biosynthesis, plants and bacteria, GTP => riboflavin/FMN/FAD (module M00125, partly present)
1. GTP => 2,5-Diamino-6-(5-phospho-D-ribosylamino)pyrimidin-4(3H)-one. GTP + 4 H2O <=> Formate + 2,5-Diamino-6-(5-phospho-D-ribosylamino)pyrimidin-4(3H)-one + 2 Orthophosphate (R00425, EC 3.5.4.25). Catalysed by GTP cyclohydrolase II: BWR18_15730; 3,4-dihydroxy 2-butanone 4-phosphate synthase / GTP cyclohydrolase II: BWR18_12125.
2. 2,5-Diamino-6-(5-phospho-D-ribosylamino)pyrimidin-4(3H)-one => 5-Amino-6-(5'-phosphoribosylamino)uracil. 2,5-Diamino-6-(5-phospho-D-ribosylamino)pyrimidin-4(3H)-one + H2O <=> 5-Amino-6-(5'-phosphoribosylamino)uracil + Ammonia (R03459, EC 3.5.4.26). Catalysed by diaminohydroxyphosphoribosylaminopyrimidine deaminase / 5-amino-6-(5-phosphoribosylamino)uracil reductase: BWR18_12150.
3. 5-Amino-6-(5'-phosphoribosylamino)uracil => 5-Amino-6-(5'-phospho-D-ribitylamino)uracil. 5-Amino-6-(5'-phospho-D-ribitylamino)uracil + NADP+ <=> 5-Amino-6-(5'-phosphoribosylamino)uracil + NADPH + H+ (R03458, EC 1.1.1.193). Catalysed by diaminohydroxyphosphoribosylaminopyrimidine deaminase / 5-amino-6-(5-phosphoribosylamino)uracil reductase: BWR18_12150.
4. 5-Amino-6-(5'-phospho-D-ribitylamino)uracil => 5-Amino-6-(1-D-ribitylamino)uracil. Reaction R07280. No gene is listed for this step.
5. New starting compound: D-Ribulose 5-phosphate => L-3,4-Dihydroxybutan-2-one 4-phosphate. D-Ribulose 5-phosphate <=> L-3,4-Dihydroxybutan-2-one 4-phosphate + Formate (R07281, EC 4.1.99.12). Catalysed by 3,4-dihydroxy 2-butanone 4-phosphate synthase / GTP cyclohydrolase II: BWR18_12125.
6. 5-Amino-6-(1-D-ribitylamino)uracil + L-3,4-Dihydroxybutan-2-one 4-phosphate => 6,7-Dimethyl-8-(D-ribityl)lumazine. 5-Amino-6-(1-D-ribitylamino)uracil + L-3,4-Dihydroxybutan-2-one 4-phosphate <=> 6,7-Dimethyl-8-(D-ribityl)lumazine + 2 H2O + Orthophosphate (R04457, EC 2.5.1.78). Catalysed by 6,7-dimethyl-8-ribityllumazine synthase: BWR18_16070, BWR18_12120.
7. 6,7-Dimethyl-8-(D-ribityl)lumazine => Riboflavin. 2 6,7-Dimethyl-8-(D-ribityl)lumazine <=> Riboflavin + 5-Amino-6-(1-D-ribitylamino)uracil (R00066, EC 2.5.1.9). Catalysed by riboflavin synthase: BWR18_12130.
8. Riboflavin => FMN. ATP + Riboflavin <=> ADP + FMN (R00549, EC 2.7.1.26). Catalysed by riboflavin kinase / FMN adenylyltransferase: BWR18_11560.
9. FMN => FAD. ATP + FMN <=> Diphosphate + FAD (R00161, EC 2.7.7.2). Catalysed by riboflavin kinase / FMN adenylyltransferase: BWR18_11560.

## Further reactions
FMN => Reduced FMN. Reduced FMN + NAD+ <=> FMN + NADH + H+ (R05705, EC 1.5.1.39). Catalysed by FMN reductase [NAD(P)H]: BWR18_17200.
Reduced FMN => Dimethylbenzimidazole. Reduced FMN + Oxygen <=> Dimethylbenzimidazole + D-Erythrose 4-phosphate + H2O (R09083, EC 1.13.11.79). Catalysed by 5,6-dimethylbenzimidazole synthase: BWR18_13980.
FMN => Reduced FMN. Reduced FMN + NADP+ <=> FMN + NADPH + H+ (R05706, EC 1.5.1.39). Catalysed by FMN reductase [NAD(P)H]: BWR18_17200.
Dimethylallyl diphosphate => Dimethylallyl phosphate. Dimethylallyl diphosphate + H2O <=> Dimethylallyl phosphate + Orthophosphate (R12896, EC 3.6.1.-). Catalysed by ADP-ribose diphosphatase: BWR18_06840.
Prenol => Dimethylallyl phosphate. Prenol + ATP <=> Dimethylallyl phosphate + ADP (R12897, EC 2.7.1.-). Catalysed by hydroxyethylthiazole kinase: BWR18_00180.
